A KEGG organism pathway
Organism: Abyssogena phaseoliformis symbiont (Prokaryotes > Bacteria > other Gammaproteobacteria > unclassified Gammaproteobacteria)
The steps and any description are KEGG's general ones. This genome's genes are matched to them by orthology.

[Reactions]
Phenylpyruvate <=> L-Phenylalanine. L-Phenylalanine + 2-Oxoglutarate <=> Phenylpyruvate + L-Glutamate (R00694, EC 2.6.1.1, 2.6.1.9). Catalysed by aspartate aminotransferase: aspB (CVPH_0392); histidinol-phosphate aminotransferase: CVPH_0558, CVPH_1161.
D-Phenylalanine <=> Phenylpyruvate. D-Phenylalanine + 2-Oxoglutarate <=> Phenylpyruvate + D-Glutamate (R01582, EC 2.6.1.21). Catalysed by D-alanine transaminase: dat (CVPH_0771).

The pathway described above: Phenylalanine metabolism - Abyssogena phaseoliformis symbiont
KEGG pathway aphf00360
Class: Metabolism > Amino acid metabolism
